Pathway: Glycerolipid metabolism - Lysinibacillus varians
KEGG pathway lgy00561
Organism: Lysinibacillus varians (Prokaryotes > Bacteria > Bacilli > Lysinibacillus)
The steps and any description are KEGG's general ones. This genome's genes are matched to them by orthology.
Class: Metabolism > Lipid metabolism

[Reactions]
* 1-Acyl-sn-glycerol 3-phosphate => Phosphatidate. Phosphatidate + CoA <=> 1-Acyl-sn-glycerol 3-phosphate + Acyl-CoA (R02241, EC 2.3.1.51). Catalysed by 1-acyl-sn-glycerol-3-phosphate acyltransferase: T479_21880.
* Glycerol => sn-Glycerol 3-phosphate. ATP + Glycerol <=> ADP + sn-Glycerol 3-phosphate (R00847, EC 2.7.1.30). Catalysed by glycerol kinase: glpK (T479_05580).
* Acyl phosphate + sn-Glycerol 3-phosphate => 1-Acyl-sn-glycerol 3-phosphate. Acyl phosphate + sn-Glycerol 3-phosphate <=> 1-Acyl-sn-glycerol 3-phosphate + Orthophosphate (R12241, EC 2.3.1.275). Catalysed by acyl phosphate:glycerol-3-phosphate acyltransferase: T479_01925, T479_07360, T479_10595.
* 1,2-Diacyl-sn-glycerol => Phosphatidate. ATP + 1,2-Diacyl-sn-glycerol <=> ADP + Phosphatidate (R02240, EC 2.7.1.107). Catalysed by diacylglycerol kinase (ATP): T479_20815.
* Diglucosyldiacylglycerol => Glycerophosphoglycoglycerolipid. Phosphatidylglycerol + Diglucosyldiacylglycerol <=> 1,2-Diacyl-sn-glycerol + Glycerophosphoglycoglycerolipid (R05081, EC 2.7.8.20). Catalysed by lipoteichoic acid synthase: T479_14715, T479_20740.
* alpha-Kojibiosyldiacylglycerol => Glycerophosphoglycoglycerolipid. Phosphatidylglycerol + alpha-Kojibiosyldiacylglycerol <=> 1,2-Diacyl-sn-glycerol + Glycerophosphoglycoglycerolipid (R10849, EC 2.7.8.20). Catalysed by lipoteichoic acid synthase: T479_14715, T479_20740.
* D-Glyceraldehyde <=> D-Glycerate. D-Glyceraldehyde + NAD+ + H2O <=> D-Glycerate + NADH + H+ (R01752, EC 1.2.1.3). Catalysed by aldehyde dehydrogenase (NAD+): T479_10935, T479_08870, T479_03780.
* D-Glycerate => 2-Phospho-D-glycerate. D-Glycerate + ATP <=> 2-Phospho-D-glycerate + ADP (R08572, EC 2.7.1.165). Catalysed by glycerate 2-kinase: T479_19685.
* Acyl-[acyl-carrier protein] => Acyl phosphate. Acyl-[acyl-carrier protein] + Orthophosphate <=> Acyl phosphate + Acyl-carrier protein (R12240, EC 2.3.1.274). Catalysed by phosphate acyltransferase: T479_04875.
